Organism: Tripterygium wilfordii
Source: MapMan bin assignment (PLAZA 5.0)

Light (72):
TWI12G0712, TWI12G0842, TWI14G0020, TWI14G0609, TWI14G0847, TWI15G0870, TWI15G1098, TWI18G0064, TWI18G0518, TWI18G0628, TWI18G0734, TWI18G1112, TWI18G1295, TWI23G0260, TWI23G0499, TWI23G1235, TWI31G0165, TWI31G0730, TWI31G0740, TWI32G0060, TWI32G0799, TWI34G0460, TWI34G0582, TWI34G0704, TWI34G1245,
TWI34G1640, TWI36G0585, TWI36G0879, TWI36G1142, TWI36G1459, TWI36G1526, TWI38G1541, TWI39G0303, TWI39G0522, TWI53G0530, TWI53G1065, TWI53G1371, TWI53G1399, TWI56G0840, TWI56G1122, TWI59G0312, TWI59G1086, TWI60G0049, TWI60G0338, TWI60G0873, TWI60G0969, TWI63G1394, TWI63G1521, TWI63G1787, TWI73G0007,
TWI73G0536, TWI73G0887, TWI74G0078, TWI74G0110, TWI74G0300, TWI74G1309, TWI75G0295, TWI75G0722, TWI75G0786, TWI75G0993, TWI75G1332, TWI75G1650, TWI75G1851, TWI77G0394, TWI79G0016, TWI79G0336, TWI79G0898, TWI79G0915, TWI79G0967, TWI79G1214, TWI79G1269, TWI81G0093

Symbiont (71):
TWI38G0251 TWI09G1417 TWI36G0962 TWI15G0421 TWI53G0716 TWI73G1148 TWI09G0570 TWI79G1153 TWI73G0603 TWI34G0880 TWI34G1964 TWI14G0172 TWI53G0773 TWI14G0258 TWI18G1466 TWI56G0348 TWI09G0608 TWI56G1233 TWI38G0278 TWI74G0043 TWI38G0951 TWI60G0008 TWI36G1621 TWI56G0234 TWI39G0948
TWI60G1231 TWI60G0001 TWI60G0337 TWI31G1064 TWI77G0355 TWI36G0279 TWI36G0343 TWI31G1384 TWI15G0467 TWI14G0022 TWI34G0671 TWI36G0573 TWI79G0395 TWI34G1374 TWI32G0882 TWI14G0049 TWI53G1775 TWI79G1072 TWI73G0958 TWI36G0407 TWI56G0789 TWI12G0450 TWI73G0220 TWI81G0828 TWI09G1436
TWI75G0751 TWI31G0344 TWI09G1577 TWI60G0576 TWI34G1937 TWI59G0587 TWI12G1027 TWI15G1045 TWI23G0330 TWI38G0533 TWI36G0395 TWI73G0880 TWI53G2145 TWI56G1247 TWI56G1481 TWI60G1502 TWI73G0612 TWI12G0563 TWI73G0585 TWI09G0751 TWI81G0824

Virus (27):
TWI14G0700, TWI38G0653, TWI74G1452, TWI15G0156, TWI53G1271, TWI74G0465, TWI12G0560, TWI38G1274, TWI23G1257, TWI53G1082, TWI60G0398, TWI73G0789, TWI53G0296, TWI60G1661, TWI15G0987, TWI36G1026, TWI15G0733, TWI63G1099, TWI74G1224, TWI09G0457, TWI53G0369, TWI73G0833, TWI53G1215, TWI81G0776, TWI59G0158,
TWI38G0253, TWI77G0565

Multi-stress (3):
TWI23G0022, TWI53G1241, TWI73G1192

Carbon dioxide (12):
TWI09G0330, TWI12G0484, TWI15G0809, TWI15G1021, TWI38G1928, TWI56G0367, TWI60G0788, TWI63G1142, TWI73G0735, TWI75G0522, TWI81G1030, TWI81G1063

Gravity (20):
TWI12G0065, TWI53G1240, TWI56G0456, TWI18G1253, TWI63G0617, TWI60G1054, TWI79G0389, TWI53G1161, TWI36G0791, TWI31G0418, TWI74G1480, TWI34G1009, TWI14G0551, TWI53G1873, TWI53G0227, TWI74G1176, TWI09G1110, TWI77G0764, TWI38G1440, TWI36G0224

Temperature (33):
TWI09G0064, TWI09G0954, TWI14G1406, TWI15G0446, TWI15G1209, TWI23G0362, TWI31G1215, TWI32G0070, TWI32G0114, TWI32G0305, TWI34G0422, TWI34G0878, TWI38G2190, TWI38G2242, TWI39G0191, TWI39G0861, TWI39G1209, TWI39G1236, TWI53G1065, TWI53G1602, TWI56G1335, TWI60G0098, TWI60G0948, TWI60G1407, TWI60G1501,
TWI60G1538, TWI63G0618, TWI73G1267, TWI75G0302, TWI79G0078, TWI79G0887, TWI81G0052, TWI81G0814

Drought (2):
TWI63G1282, TWI81G0634

Salinity (18):
TWI18G1292, TWI31G1202, TWI34G0857, TWI36G0043, TWI39G0199, TWI53G1653, TWI56G1413, TWI56G1434, TWI63G0790, TWI63G0839, TWI74G0523, TWI74G0669, TWI74G1139, TWI75G0015, TWI75G0139, TWI77G0639, TWI77G0918, TWI79G0909

Toxic compounds (22):
TWI09G0738, TWI09G0898, TWI09G1328, TWI12G1281, TWI15G0501, TWI18G1244, TWI31G0007, TWI31G0095, TWI31G0178, TWI31G0898, TWI31G1147, TWI31G1325, TWI31G1411, TWI38G1652, TWI39G1253, TWI53G0132, TWI73G0923, TWI73G1115, TWI74G0247, TWI74G0912, TWI75G0192, TWI79G1473

Damage (6):
TWI12G0471 TWI23G0691 TWI39G1249 TWI60G0082 TWI74G0307 TWI77G0698

Pathogen (120):
TWI63G1225, TWI38G1545, TWI32G0020, TWI12G0187, TWI14G0043, TWI39G0860, TWI75G0759, TWI79G1670, TWI34G0049, TWI38G0302, TWI53G1297, TWI31G0345, TWI53G1044, TWI75G1331, TWI53G0908, TWI23G1250, TWI56G0984, TWI36G0354, TWI74G0796, TWI60G0713, TWI81G0649, TWI18G0161, TWI38G0236, TWI53G1903, TWI12G1176,
TWI77G0439, TWI15G0954, TWI15G0709, TWI36G0241, TWI36G0263, TWI15G0153, TWI32G0098, TWI77G0687, TWI36G1442, TWI63G0207, TWI63G1040, TWI60G1437, TWI23G0009, TWI56G0870, TWI74G1264, TWI39G0269, TWI63G0576, TWI31G0031, TWI14G1034, TWI53G0959, TWI15G0904, TWI53G2149, TWI34G0625, TWI32G0058, TWI09G1247,
TWI56G1471, TWI38G1231, TWI75G1456, TWI75G1798, TWI36G1285, TWI12G0873, TWI53G1465, TWI77G0894, TWI81G0492, TWI14G0665, TWI77G0684, TWI36G0225, TWI31G0900, TWI53G0929, TWI53G1119, TWI79G1212, TWI53G0269, TWI23G0221, TWI34G0183, TWI36G0871, TWI36G0972, TWI23G0457, TWI75G1218, TWI15G1004, TWI34G0881,
TWI77G0022, TWI74G1315, TWI34G0070, TWI32G0784, TWI38G2209, TWI14G1299, TWI75G0582, TWI63G1650, TWI53G2100, TWI38G0566, TWI18G0470, TWI53G1205, TWI12G0796, TWI53G1131, TWI12G0118, TWI73G0016, TWI53G1168, TWI75G1557, TWI31G1477, TWI53G0533, TWI39G0180, TWI36G1589, TWI75G1445, TWI38G2082, TWI79G0221,
TWI81G0031, TWI36G0858, TWI79G0916, TWI79G0074, TWI56G0719, TWI53G0659, TWI74G0498, TWI53G1170, TWI53G1904, TWI23G0306, TWI59G1040, TWI75G1384, TWI63G0494, TWI38G1991, TWI12G1385, TWI09G0564, TWI53G1257, TWI75G0548, TWI56G1149, TWI63G1355

MapMan bin: External stimuli response
Identifier: 26
Child terms with annotated genes: External stimuli response > light (72); External stimuli response > symbiont (71); External stimuli response > virus (27); External stimuli response > multi-stress (3); External stimuli response > carbon dioxide (12); External stimuli response > gravity (20); External stimuli response > temperature (33); External stimuli response > drought (2); External stimuli response > salinity (18); External stimuli response > toxic compounds (22); External stimuli response > damage (6); External stimuli response > pathogen (120)
